Clusters of the STRING functional association network
Organism: Stutzerimonas balearica DSM 6083
Each line gives the genes, then the name.

AJE14950.1, AJE14951.1, AJE14952.1, AJE14953.1, AJE16602.1, malT, malG, malF, malE, AJE16612.1, AJE16613.1, malE-2 -> Carbohydrate transport
AJE16602.1, malG, malF, malE, malE-2 -> ABC-type carbohydrate transporter activity, and Bacterial extracellular solute-binding protein
clpB, clpP, clpX, lon, AJE17097.1 -> Clp protease, and C-terminal, D2-small domain, of ClpB protein
AJE13771.1, AJE13772.1, AJE13773.1, pstB, AJE13775.1, AJE14741.1, modC, AJE14743.1, AJE14744.1, AJE14745.1, AJE15252.1 -> Molybdate ion transport, and Phosphate ion transport
AJE13771.1, AJE13772.1, AJE13773.1, pstB, AJE15252.1 -> Phosphate ion transmembrane transport, and Bacterial extracellular solute-binding protein
AJE14741.1, modC, AJE14743.1, AJE14744.1, AJE14745.1 -> Molybdate ion transport
AJE13733.1, AJE13734.1, AJE14481.1, AJE14560.1, AJE14561.1, AJE14562.1, AJE14563.1, AJE14564.1, AJE14651.1, AJE16720.1, AJE16721.1, AJE16722.1, AJE17261.1, fur-2, znuC, AJE17264.1, AJE17265.1 -> Mixed, incl. FecCD transport family, and Transition metal ion transmembrane transporter activity
AJE13733.1, AJE13734.1, AJE14560.1, AJE14561.1, AJE14562.1, AJE14563.1, AJE14564.1, AJE14651.1, AJE16720.1, AJE16721.1, AJE16722.1 -> Mixed, incl. FecCD transport family, and Organic hydroxy compound transport
AJE14560.1, AJE14561.1, AJE14562.1, AJE14563.1, AJE14564.1 -> FecCD transport family, and Enterobactin transport
AJE17261.1, fur-2, znuC, AJE17264.1, AJE17265.1 -> Response to zinc ion, and Zinc ion transmembrane transport
AJE14084.1, AJE14085.1, metN, AJE17268.1, AJE17269.1 -> Methionine transport, and Cyclic nucleotide metabolic process
AJE13858.1, AJE13859.1, AJE13860.1, AJE13861.1, AJE13862.1, AJE15260.1, AJE16189.1, AJE16190.1, livM, livG, AJE16193.1, AJE16335.1, AJE16814.1, AJE16815.1, AJE16816.1, AJE16817.1, AJE16818.1, ureD, ureA, AJE16822.1, ureB, ureC, ureE, ureF, ureG -> Branched-chain amino acid transport, and Nickel cation binding
AJE13858.1, AJE13859.1, AJE13860.1, AJE13861.1, AJE13862.1, AJE15260.1, AJE16189.1, AJE16190.1, livM, livG, AJE16193.1, AJE16335.1, AJE16814.1, AJE16815.1, AJE16816.1, AJE16817.1, AJE16818.1 -> Branched-chain amino acid transport, and Periplasmic binding protein domain
AJE13858.1, AJE13859.1, AJE13860.1, AJE13861.1, AJE13862.1, AJE16189.1, AJE16190.1, livM, livG, AJE16193.1 -> Branched-chain amino acid transport, and Periplasmic binding protein domain
AJE13858.1, AJE13859.1, AJE13860.1, AJE13861.1, AJE13862.1 -> Branched-chain amino acid transmembrane transporter activity, and Periplasmic binding protein domain
AJE16189.1, AJE16190.1, livM, livG, AJE16193.1 -> D-alanine transport
AJE13806.1, hslU, hslV, AJE14482.1, AJE16740.1 -> Proteasome complex, and Tetratricopeptide repeat
AJE16814.1, AJE16815.1, AJE16816.1, AJE16817.1, AJE16818.1 -> Branched-chain amino acid transport system / permease component, and ABC transporter
ureD, ureA, ureB, ureC, ureE, ureF, ureG -> Nickel cation binding
AJE13613.1, AJE13614.1, AJE13617.1, AJE13618.1, AJE13619.1, AJE13620.1, AJE13621.1, AJE13624.1, AJE13625.1, AJE13628.1, AJE13629.1, AJE13630.1, AJE13631.1, AJE13632.1, AJE13633.1, AJE13635.1, AJE14999.1, AJE15000.1, AJE15001.1, AJE15002.1, AJE16111.1, AJE16112.1, AJE16113.1, AJE16114.1, AJE16137.1, AJE16138.1, AJE16139.1, AJE16140.1, AJE16141.1, AJE16142.1, AJE16143.1, AJE16144.1, AJE16145.1, AJE16146.1, AJE16147.1 -> Mixed, incl. NMT1/THI5 like, and Alkanesulfonate transport
AJE13613.1, AJE13614.1, AJE13617.1, AJE13618.1, AJE13619.1, AJE13620.1, AJE13621.1, AJE13624.1, AJE13625.1, AJE13628.1, AJE13629.1, AJE13630.1, AJE13631.1, AJE13632.1, AJE13633.1, AJE13635.1, AJE14999.1, AJE15000.1, AJE15001.1, AJE15002.1, AJE16111.1, AJE16112.1, AJE16113.1, AJE16114.1 -> Mixed, incl. NMT1/THI5 like, and Alkanesulfonate transport
AJE13613.1, AJE13614.1, AJE13617.1, AJE13618.1, AJE13619.1, AJE13620.1, AJE13621.1, AJE13624.1, AJE13625.1, AJE13628.1, AJE13629.1, AJE13630.1, AJE13631.1, AJE13632.1, AJE13633.1, AJE13635.1 -> Mixed, incl. Atrazine degradation, and NMT1/THI5 like
AJE13613.1, AJE13614.1, AJE13617.1, AJE13618.1, AJE13619.1, AJE13635.1 -> Domain of unknown function (DUF1989), and NMT1/THI5 like
AJE13624.1, AJE13625.1, AJE13628.1, AJE13629.1, AJE13631.1, AJE13632.1, AJE13633.1 -> Mixed, incl. Fatty acid desaturase, and NMT1/THI5 like
AJE14999.1, AJE15000.1, AJE15001.1, AJE15002.1, AJE16111.1, AJE16112.1, AJE16113.1, AJE16114.1 -> Mixed, incl. Alkanesulfonate transport, and HIT domain
AJE16137.1, AJE16138.1, AJE16139.1, AJE16140.1, AJE16141.1, AJE16142.1, AJE16143.1, AJE16144.1, AJE16145.1, AJE16146.1, AJE16147.1 -> Mostly uncharacterized, incl. 3Fe-4S, and E-Z type HEAT repeats
AJE16137.1, AJE16138.1, AJE16139.1, AJE16141.1, AJE16142.1, AJE16143.1 -> Mixed, incl. E-Z type HEAT repeats, and Fumarate reductase flavoprotein C-term
AJE13507.1, AJE13511.1, AJE14601.1, AJE14602.1, lpxL, lpxK, kdsB, AJE15471.1, AJE15472.1, kdsA, lpxB, lpxA, lpxD, lpxC, gmhA, AJE16494.1, AJE16495.1, AJE16496.1, AJE16497.1, AJE16498.1, AJE16499.1, AJE16500.1, AJE16501.1, AJE16502.1, lptC, lptA, AJE16505.1, AJE16910.1, hldE, AJE17002.1, AJE17003.1, AJE17242.1, AJE17243.1, AJE17244.1, AJE17245.1, AJE17246.1, AJE17247.1, AJE17248.1 -> Lipopolysaccharide biosynthesis, and Lipid transport
AJE14601.1, AJE14602.1, AJE16494.1, AJE16495.1, AJE16496.1, AJE16497.1, AJE16498.1, AJE16499.1, AJE16500.1, lptC, lptA, AJE16505.1, AJE17242.1, AJE17243.1, AJE17244.1, AJE17245.1, AJE17246.1, AJE17247.1, AJE17248.1 -> Phospholipid transport, and Lipopolysaccharide transport
AJE14601.1, AJE14602.1, AJE16494.1, AJE16495.1, AJE16496.1, AJE16497.1, AJE16498.1, AJE16499.1, AJE16500.1, lptC, lptA, AJE16505.1 -> Mixed, incl. Intermembrane lipid transfer, and Phospholipid transporter activity
AJE16496.1, AJE16497.1, AJE16498.1, AJE16499.1, AJE16500.1 -> Phospholipid transporter activity, and Intermembrane phospholipid transfer
AJE14601.1, AJE14602.1, lptC, lptA, AJE16505.1 -> Glycolipid transport, and Lipopolysaccharide transport
AJE17242.1, AJE17243.1, AJE17244.1, AJE17245.1, AJE17246.1, AJE17247.1, AJE17248.1 -> ABC-2 family transporter protein, and Phospholipid transport
AJE13511.1, lpxL, lpxK, kdsB, kdsA, lpxB, lpxA, lpxD, lpxC, AJE16501.1, AJE16502.1, AJE16910.1 -> Lipopolysaccharide biosynthesis
lpxK, kdsB, lpxB, lpxA, lpxD, lpxC, AJE16910.1 -> Lipid A biosynthesis, and Lipopolysaccharide biosynthesis
AJE17304.1, AJE17305.1, AJE17306.1, AJE17420.1, AJE17307.1, AJE17308.1, ftsH-2, AJE17310.1, AJE17311.1, AJE17312.1 -> Mixed, incl. Metalloprotease, and Response to salt stress
AJE14841.1, AJE14842.1, AJE14843.1, lolD, AJE14845.1, AJE15745.1, AJE15747.1, lolD-2, AJE15749.1, AJE15750.1, AJE15751.1, AJE15752.1 -> Mixed, incl. Lipoprotein transport, and ZIP Zinc transporter
AJE14843.1, lolD, AJE14845.1, AJE15747.1, lolD-2 -> Lipoprotein transport
AJE17307.1, AJE17308.1, ftsH-2, AJE17311.1, AJE17312.1 -> Mixed, incl. Response to salt stress, and TrkA-N domain
AJE15745.1, AJE15749.1, AJE15750.1, AJE15751.1, AJE15752.1 -> Mixed, incl. ZIP Zinc transporter, and Sulfate permease family
